N-acetylneuraminate degradation in Streptomyces mobaraensis

Class: Amino-sugar metabolism. Proteins placed by automatic annotation (unreviewed entries).

Sub-pathway: D-fructose 6-phosphate from N-acetylneuraminate
Step 5 of 5: glucosamine-6-phosphate deaminase (EC 3.5.99.6). Genes: nagB (FRZ00_02870, A0A5N5WE88)
  alpha-D-glucosamine 6-phosphate + H2O = beta-D-fructose 6-phosphate + NH4(+) [RHEA:12172]
